One subsystem of 2591848.3 (emmamglass/ProbioticsAndWomensHealth), a genome-scale metabolic model of Tsukamurella sputi: 10 reactions and 14 genes.
The model file names no subsystems; reactions are grouped by the subsystem or pathway that their identifiers have in BiGG, VMH, KEGG or MetaCyc, so a group may be only a fragment of its pathway.
Identifiers like aja:AJAP_26225 are KEGG genes, often of other species, which seem to stand in for this genome's matching genes.

1. (E)-Glutaconate CoA-transferase, EC 2.8.3.12
   (S)-2-Hydroxyglutarate + Acetyl-CoA <-> 2-Hydroxyglutaryl-CoA + Acetate  (cytosol)
   Genes: aja:AJAP_26225 or thu:AC731_008505

2. RXN-8889, EC 2.8.3.-
   4-Hydroxybutanoate + Acetyl-CoA <-> 4-Hydroxybutyryl-CoA + Acetate  (cytosol)
   Genes: mhi:Mhar_0850

3. Maleate cis-trans-isomerase, EC 5.2.1.1
   Maleate <-> Fumarate  (cytosol)
   Genes: nno:NONO_c51200 or tsm:ASU32_08750

4. butanal dehydrogenase, EC 1.2.1.10, 1.2.1.57, 1.2.1.87
   Butanal + NAD + CoA <-> NADH + H+ + Butyryl-CoA  (cytosol)
   Genes: tsm:ASU32_21620 or nfa:NFA_33190

5. Acetoacetate:CoA ligase (AMP-forming), EC 6.2.1.16
   ATP + CoA + Acetoacetate -> PPi + AMP + H+ + Acetoacetyl-CoA  (cytosol)
   Genes: tsm:ASU32_04875

6. (S,S)-Butane-2,3-diol:NAD+ oxidoreductase, EC 1.1.1.76
   (S,S)-2,3-Butanediol + NAD <-> NADH + H+ + ACTN  (cytosol)
   Genes: tsm:ASU32_13040 or lse:F1C12_09800 or mim:AKG07_00350

7. Acetoin:NAD+ oxidoreductase, EC 1.1.1.-, 1.1.1.304, 1.1.1.5
   ACTN + NAD <-> DTYL + NADH + H+  (cytosol)
   Genes: tsm:ASU32_13040 or lse:F1C12_09800 or mim:AKG07_00350

8. (R)-Acetoin:NAD+ oxidoreductase, EC 1.1.1.303
   (-)-acetoin + NAD <-> NADH + H+ + DTYL  (cytosol)
   Genes: tsm:ASU32_13040 or mhyd:GTQ55_06805 or tsm:ASU32_09480

9. (R,R)-Butane-2,3-diol:NAD+ oxidoreductase, EC 1.1.1.4
   BDOH + NAD <-> NADH + H+ + ACTN  (cytosol)
   Genes: tsm:ASU32_13040 or mhyd:GTQ55_06805 or tsm:ASU32_09480

10. 4-hydroxybutanoate:NADP+ oxidoreductase, EC 1.1.1.-, 1.1.1.co, 1.2.1.16
   NADPH + H+ + 4-Oxobutanoate <-> NADP + 4-Hydroxybutanoate  (cytosol)
   Genes: roa:Pd630_LPD07337

Genes: aja:AJAP_26225, thu:AC731_008505, nno:NONO_c51200, tsm:ASU32_08750, tsm:ASU32_21620, nfa:NFA_33190, tsm:ASU32_04875, tsm:ASU32_13040, lse:F1C12_09800, mim:AKG07_00350, mhyd:GTQ55_06805, tsm:ASU32_09480, mhi:Mhar_0850, roa:Pd630_LPD07337

Subsystem: Butanoate metabolism